Phosphatidylethanolamine biosynthesis in Rhizorhapis suberifaciens

Class: Phospholipid metabolism. Proteins placed by automatic annotation (unreviewed entries).

Sub-pathway: phosphatidylethanolamine from CDP-diacylglycerol
Step 2 of 2: phosphatidylserine decarboxylase (EC 4.1.1.65). Genes: psd (HNQ99_000805, A0A840HSB5)
  a 1,2-diacyl-sn-glycero-3-phospho-L-serine + H(+) = a 1,2-diacyl-sn-glycero-3-phosphoethanolamine + CO2 [RHEA:20828]
